# Pinene, camphor and geraniol degradation - Horticoccus luteus
KEGG pathway ole00907
Organism: Horticoccus luteus (Prokaryotes > Bacteria > Verrucomicrobiota > Horticoccus)
Genes are placed on KEGG's reference pathway by orthology. The organism may not use every step.
Class: Metabolism > Metabolism of terpenoids and polyketides

## Reactions
- (2E)-5-Methylhexa-2,4-dienoyl-CoA => 3-Hydroxy-5-methylhex-4-enoyl-CoA. (2E)-5-Methylhexa-2,4-dienoyl-CoA + H2O <=> 3-Hydroxy-5-methylhex-4-enoyl-CoA (R08093, EC 4.2.1.17). Catalysed by 3-hydroxyacyl-CoA dehydrogenase / enoyl-CoA hydratase / 3-hydroxybutyryl-CoA epimerase: K0B96_02910.
- 3-Hydroxy-5-methylhex-4-enoyl-CoA => 5-Methyl-3-oxo-4-hexenoyl-CoA. 3-Hydroxy-5-methylhex-4-enoyl-CoA + NAD+ <=> 5-Methyl-3-oxo-4-hexenoyl-CoA + NADH + H+ (R08094, EC 1.1.1.35). Catalysed by 3-hydroxyacyl-CoA dehydrogenase / enoyl-CoA hydratase / 3-hydroxybutyryl-CoA epimerase: K0B96_02910.
- cis-2-Methyl-5-isopropylhexa-2,5-dienoyl-CoA => 3-Hydroxy-2,6-dimethyl-5-methylene-heptanoyl-CoA. cis-2-Methyl-5-isopropylhexa-2,5-dienoyl-CoA + H2O <=> 3-Hydroxy-2,6-dimethyl-5-methylene-heptanoyl-CoA (R06411, EC 4.2.1.17). Catalysed by 3-hydroxyacyl-CoA dehydrogenase / enoyl-CoA hydratase / 3-hydroxybutyryl-CoA epimerase: K0B96_02910.
- trans-2-Methyl-5-isopropylhexa-2,5-dienoyl-CoA => 3-Hydroxy-2,6-dimethyl-5-methylene-heptanoyl-CoA. trans-2-Methyl-5-isopropylhexa-2,5-dienoyl-CoA + H2O <=> 3-Hydroxy-2,6-dimethyl-5-methylene-heptanoyl-CoA (R06412, EC 4.2.1.17). Catalysed by 3-hydroxyacyl-CoA dehydrogenase / enoyl-CoA hydratase / 3-hydroxybutyryl-CoA epimerase: K0B96_02910.
